A KEGG organism pathway
Organism: Mycolicibacterium monacense (Prokaryotes > Bacteria > Actinomycetota > Mycolicibacterium)
The steps and any description are KEGG's general ones. This genome's genes are matched to them by orthology.

Interactions and regulation (reference wiring, genes placed by orthology):
Key: -> activation, -| inhibition, => induced expression, =| repressed expression, --- binding, -+- dissociation, ..> indirect effect, -/- lost interaction, ... state change.
EWR22_09515 [iscS] -> EWR22_06875 [TST] group (EWR22_06875 [TST], EWR22_12815 [TST], EWR22_24535 [TST], EWR22_25525 [TST])
EWR22_19705 [moaD]/EWR22_24260 [moaD] --- moeZ
EWR22_19705 [moaD]/EWR22_24260 [moaD] -> EWR22_24270 [MOCS2B]
EWR22_09515 [iscS] -> moeZ

Genes:
EWR22_09515: cysteine desulfurase [K04487; EC 2.8.1.7]
EWR22_06875: sulfurtransferase [K01011; EC 2.8.1.1, 2.8.1.2]
EWR22_12815: sulfurtransferase [K01011; EC 2.8.1.1, 2.8.1.2]
EWR22_24535: sulfurtransferase [K01011; EC 2.8.1.1, 2.8.1.2]
EWR22_25525: sulfurtransferase [K01011; EC 2.8.1.1, 2.8.1.2]
mnmA (EWR22_09520): tRNA 2-thiouridine(34) synthase MnmA [K00566; EC 2.8.1.13]
EWR22_24270: molybdenum cofactor biosynthesis protein MoaE [K03635; EC 2.8.1.12]
moaA (EWR22_24255): GTP 3',8-cyclase MoaA [K03639; EC 4.1.99.22]
EWR22_19705: MoaD/ThiS family protein [K03636]
EWR22_24260: MoaD/ThiS family protein [K03636]
moeZ (EWR22_07410): adenylyltransferase/sulfurtransferase MoeZ [K21147; EC 2.7.7.80, 2.7.7.-, 2.8.1.11, 2.8.1.-]
moaC (EWR22_24280): cyclic pyranopterin monophosphate synthase MoaC [K03637; EC 4.6.1.17]
thiS (EWR22_02895): sulfur carrier protein ThiS [K03154]
EWR22_19700: cysteine synthase [K21148; EC 2.5.1.113]
EWR22_19710: M67 family peptidase [K21140; EC 3.13.1.6]

This pathway is Sulfur relay system - Mycolicibacterium monacense.
KEGG pathway mmon04122
Class: Genetic Information Processing > Folding, sorting and degradation

Ubiquitin and ubiquitin-like proteins (Ubls) are signalling messengers that control many cellular functions, such as cell proliferation, apoptosis, and DNA repair. It is suggested that Ub-protein modification evolved from prokaryotic sulfurtransfer systems. Molybdenum cofactor (Moco) and thiamin are sulfur-containing cofactors whose biosynthesis includes a key sulfur transfer step that uses unique sulfur carrier proteins, MoaD and ThiS. Ubiquitin, MoaD, and ThiS are all structurally related proteins whose C-termini are activated through adenylation by homologous E1-like enzymes. s2T biosynthesis may share similar chemistry with Moco and thiamin synthesis. In Saccharomyces cerevisiae, Urm1 and Uba4 function as part of a ubl protein conjugation system, though they have sequence homology to bacterial sulfur-transfer enzymes and the ability to function in sulfur transfer.
